Siroheme biosynthesis in Mollisia scopiformis

Class: Porphyrin-containing compound metabolism. Proteins placed by automatic annotation (unreviewed entries).

Sub-pathway: sirohydrochlorin from precorrin-2
Step 1 of 1: precorrin-2 dehydrogenase (EC 1.3.1.76). Genes: LY89DRAFT_84129 (A0A194X8H0)
  precorrin-2 + NAD(+) = sirohydrochlorin + NADH + 2 H(+) [RHEA:15613]
